# Protein biosynthesis > ribosome biogenesis > large ribosomal subunit (LSU) > LSU proteome > component RPL24

Organism: Malus domestica
Source: MapMan bin assignment (PLAZA 5.0)

Genes assigned to this bin (2):
- MD03G1135200
- MD11G1157900

Identifier: 17.1.2.1.25
Parent bin: Protein biosynthesis > ribosome biogenesis > large ribosomal subunit (LSU) > LSU proteome
